A KEGG organism pathway
Organism: Streptococcus milleri (Prokaryotes > Bacteria > Bacilli > Streptococcus)
Genes are placed on KEGG's reference pathway by orthology. The organism may not use every step.

## Reactions
  L-Aspartate => 4-Phospho-L-aspartate. ATP + L-Aspartate <=> ADP + 4-Phospho-L-aspartate (R00480, EC 2.7.2.4). Catalysed by aspartate kinase: lysC (NCTC11169_00261).
  Pyruvate + L-Aspartate 4-semialdehyde => (2S,4S)-4-Hydroxy-2,3,4,5-tetrahydrodipicolinate. L-Aspartate 4-semialdehyde + Pyruvate <=> (2S,4S)-4-Hydroxy-2,3,4,5-tetrahydrodipicolinate + H2O (R10147, EC 4.3.3.7). Catalysed by 4-hydroxy-tetrahydrodipicolinate synthase: dapA (NCTC11169_01005).
  (2S,4S)-4-Hydroxy-2,3,4,5-tetrahydrodipicolinate => 2,3,4,5-Tetrahydrodipicolinate. 2,3,4,5-Tetrahydrodipicolinate + NAD+ + H2O <=> (2S,4S)-4-Hydroxy-2,3,4,5-tetrahydrodipicolinate + NADH + H+ (R04198, EC 1.17.1.8). Catalysed by 4-hydroxy-tetrahydrodipicolinate reductase: dapB (NCTC11169_01083).
  (2S,4S)-4-Hydroxy-2,3,4,5-tetrahydrodipicolinate => 2,3,4,5-Tetrahydrodipicolinate. 2,3,4,5-Tetrahydrodipicolinate + NADP+ + H2O <=> (2S,4S)-4-Hydroxy-2,3,4,5-tetrahydrodipicolinate + NADPH + H+ (R04199, EC 1.17.1.8). Catalysed by 4-hydroxy-tetrahydrodipicolinate reductase: dapB.

## Other genes on the map
  asd (NCTC11169_01006): aspartate-semialdehyde dehydrogenase [K00133; EC 1.2.1.11]

The pathway described above: Monobactam biosynthesis - Streptococcus milleri
KEGG pathway smie00261
Class: Metabolism > Biosynthesis of other secondary metabolites

Monobactams are beta-lactam antibiotics containing a monocyclic beta-lactam nucleus, which is structurally different from penicillin and cephalosporin core structures with another fused ring. This diagram shows biosynthesis of nocardicin A, a naturally occurring monobactam, via the pentapeptide formed by condensation of L-4-hydroxyphenylglycine (L-pHPG), L-arginine and L-serine. Other naturally occurring monobactams are also shown but the biosynthetic pathway is not yet fully characterized. Sulfazecin and other 3-aminomonobactamic acid derivatives are derived from serine or threonine, and tabtoxinine-beta-lactam is a phytotoxin. Aztreonam, a synthetic monobactam originally isolated as SQ 26,180 from Chromobacterium violaceum, is the first clinically used monobactam.
